MapMan bin: Cellular respiration > tricarboxylic acid cycle > succinyl-CoA ligase heterodimer > subunit beta
Species: Tarenaya hassleriana
Database: MapMan bin assignment (PLAZA 5.0)
Identifier: 2.3.5.2
Parent bin: Cellular respiration > tricarboxylic acid cycle > succinyl-CoA ligase heterodimer

Genes assigned to this bin (2):
- THA.LOC104820071
- THA.LOC104804042
